Organism: Cupriavidus necator H16. Proteins placed by automatic annotation (unreviewed entries).

Member: 6-carboxytetrahydropterin synthase (EC 4.1.2.50). Genes: ptpS (H16_A1924, Q0KAE6)
  7,8-dihydroneopterin 3'-triphosphate + H2O = 6-carboxy-5,6,7,8-tetrahydropterin + triphosphate + acetaldehyde + 2 H(+) [RHEA:27966]
Member: 7-carboxy-7-deazaguanine synthase (EC 4.3.99.3). Genes: queE (H16_A1925, Q0KAE5)
  6-carboxy-5,6,7,8-tetrahydropterin + H(+) = 7-carboxy-7-carbaguanine + NH4(+) [RHEA:27974]

Pathway: 7-cyano-7-deazaguanine biosynthesis (purine metabolism) in Cupriavidus necator H16.
